Fatty Acid Degradation in Pseudophaeobacter arcticus DSM 23566
Subsystem of EMBL GEMs Pseudophaeobacter arcticus DSM 23566, a genome-scale metabolic model of Pseudophaeobacter arcticus DSM 23566. It holds 3 reactions and 8 genes.
The model file names no subsystems; reactions are grouped by the subsystem or pathway that their identifiers have in BiGG, VMH, KEGG or MetaCyc, so a group may be only a fragment of its pathway.

reaction | equation | compartment | EC | gene rule | PMID
ACOAD1: Acyl-CoA dehydrogenase (butanoyl-CoA) | Crotonoyl-CoA + H+ + NADH → Butanoyl-CoA + NAD+ | cytosol | 1.3.99.2 | WP_027238786.1 or WP_027240284.1 or WP_036783938.1 | -
ACOAD2: Acyl-CoA dehydrogenase (hexanoyl-CoA) | H+ + Trans-Hex-2-enoyl-CoA + NADH → Hexanoyl-CoA (n-C6:0CoA) + NAD+ | cytosol | 1.3.1.44 | WP_027238786.1 or WP_027240284.1 | -
FACOAL140: Fatty acid  CoA ligase  tetradecanoate | ATP + CoA + Tetradecanoate (n-C14:0) → AMP + Diphosphate + Tetradecanoyl-CoA (n-C14:0CoA) | cytosol | - | WP_027238315.1 or WP_027239437.1 or WP_027240913.1 or WP_027241691.1 or WP_084300901.1 | -